CoA synthesis in Clostridiales incertae sedis nov ERR2221283
Subsystem of AGORA2 Clostridiales incertae sedis nov ERR2221283, a genome-scale metabolic model of Clostridiales incertae sedis nov ERR2221283, version 2.01. It holds 9 reactions and 6 genes.

reaction | equation | compartment | EC | gene rule | PMID
acyl-carrier protein synthase | apoprotein + CoA -> acyl carrier protein + H+ + adenosine 3,5-bismonophosphate(4-) | cytosol | 2.7.8.7 | - | -
2 dehydropantoate 2 reductase | 2-Dehydropantoate + H+ + NADPH <-> NADP+ + (R)-Pantoate | cytosol | 1.1.1.169 | Clostridiales_incertae_sedis_nov_ERR2221283.RAST.CDS.3949 | -
Pantothenate Kinase | ATP + (R)-Pantothenate -> D-4-Phosphopantothenate + ADP + H+ | cytosol | 2.7.1.33 | Clostridiales_incertae_sedis_nov_ERR2221283.RAST.CDS.310 | -
Phosphopantothenate-Cysteine Ligase | D-4-Phosphopantothenate + ATP + L-cysteine -> N-((R)-4-Phosphopantothenoyl)-L-cysteine + AMP + H+ + Diphosphate | cytosol | 6.3.2.-, 6.3.2.5 | Clostridiales_incertae_sedis_nov_ERR2221283.RAST.CDS.1019 or Clostridiales_incertae_sedis_nov_ERR2221283.RAST.CDS.864 | -
Phosphopantothenoylcysteine Decarboxylase | N-((R)-4-Phosphopantothenoyl)-L-cysteine + H+ -> CO2 + Pantetheine 4-phosphate | cytosol | 4.1.1.36 | Clostridiales_incertae_sedis_nov_ERR2221283.RAST.CDS.864 | -
Phosphopantetheine Adenylyltransferase (Ec 2.7.7.3) | ATP + H+ + Pantetheine 4-phosphate -> Dephospho-CoA + Diphosphate | cytosol | - | Clostridiales_incertae_sedis_nov_ERR2221283.RAST.CDS.3807 | -
Dephospho Coenzyme A Kinase | ATP + Dephospho-CoA -> ADP + CoA + H+ | cytosol | 2.7.1.24 | Clostridiales_incertae_sedis_nov_ERR2221283.RAST.CDS.3675 | -
ATP:Pantothenate 4-Phosphotransferase | ATP + pantetheine <-> ADP + H+ + Pantetheine 4-phosphate | cytosol | 2.7.1.33 | Clostridiales_incertae_sedis_nov_ERR2221283.RAST.CDS.310 | -
(R)-4-Phosphopantothenate:L-Cysteine Ligase Ec:6.3.2.5 | D-4-Phosphopantothenate + CTP + L-cysteine -> N-((R)-4-Phosphopantothenoyl)-L-cysteine + CMP + H+ + Diphosphate | cytosol | 6.3.2.5 | Clostridiales_incertae_sedis_nov_ERR2221283.RAST.CDS.864 or Clostridiales_incertae_sedis_nov_ERR2221283.RAST.CDS.1019 | -

Genes: Clostridiales_incertae_sedis_nov_ERR2221283.RAST.CDS.3675, Clostridiales_incertae_sedis_nov_ERR2221283.RAST.CDS.3949, Clostridiales_incertae_sedis_nov_ERR2221283.RAST.CDS.310, Clostridiales_incertae_sedis_nov_ERR2221283.RAST.CDS.864, Clostridiales_incertae_sedis_nov_ERR2221283.RAST.CDS.1019, Clostridiales_incertae_sedis_nov_ERR2221283.RAST.CDS.3807